Organism: Escherichia coli S88. Proteins placed by automatic annotation (unreviewed entries).

Member: 6-carboxytetrahydropterin synthase (EC 4.1.2.50). Genes: ygcM (ECS88_3029, B7ML84)
  7,8-dihydroneopterin 3'-triphosphate + H2O = 6-carboxy-5,6,7,8-tetrahydropterin + triphosphate + acetaldehyde + 2 H(+) [RHEA:27966]
Member: 7-carboxy-7-deazaguanine synthase (EC 4.3.99.3). Genes: ygcF (ECS88_3041, B7ML95)
  6-carboxy-5,6,7,8-tetrahydropterin + H(+) = 7-carboxy-7-carbaguanine + NH4(+) [RHEA:27974]

Pathway: 7-cyano-7-deazaguanine biosynthesis (purine metabolism) in Escherichia coli S88.
